Organism: Allium sativum
Source: MapMan bin assignment (PLAZA 5.0)

Component ELP1 (1):
Asa3G00713

Component ELP2 (2):
Asa0G00739 Asa7G06906

Component ELP3 (2):
Asa6G04192, Asa8G05527

Component ELP4 (4):
Asa2G05951, Asa2G05952, Asa4G02889, Asa5G04716

Component ELP5 (2):
Asa5G01811 Asa7G00842

Component ELP6 (2):
Asa8G01555, Asa8G05699

Associated regulatory component DRL1 (2):
Asa3G02490, Asa8G00233

MapMan bin: RNA biosynthesis > RNA polymerase II-dependent transcription > transcription elongation > ELONGATOR transcription elongation complex
Identifier: 15.3.5.2
Parent bin: RNA biosynthesis > RNA polymerase II-dependent transcription > transcription elongation
Child terms with annotated genes: RNA biosynthesis > RNA polymerase II-dependent transcription > transcription elongation > ELONGATOR transcription elongation complex > component ELP1 (1); RNA biosynthesis > RNA polymerase II-dependent transcription > transcription elongation > ELONGATOR transcription elongation complex > component ELP2 (2); RNA biosynthesis > RNA polymerase II-dependent transcription > transcription elongation > ELONGATOR transcription elongation complex > component ELP3 (2); RNA biosynthesis > RNA polymerase II-dependent transcription > transcription elongation > ELONGATOR transcription elongation complex > component ELP4 (4); RNA biosynthesis > RNA polymerase II-dependent transcription > transcription elongation > ELONGATOR transcription elongation complex > component ELP5 (2); RNA biosynthesis > RNA polymerase II-dependent transcription > transcription elongation > ELONGATOR transcription elongation complex > component ELP6 (2); RNA biosynthesis > RNA polymerase II-dependent transcription > transcription elongation > ELONGATOR transcription elongation complex > associated regulatory component DRL1 (2)
